siroheme biosynthesis

Organism: Zostera marina
Source: ZmarinaCyc enzyme list, placed on PMN pathways by enzyme name (computationally predicted pathway/genome database)

Reaction steps:
1. S-adenosyl-L-methionine + uroporphyrinogen-III => H+ + S-adenosyl-L-homocysteine + precorrin-1 (EC 2.1.1.107; UROPORIIIMETHYLTRANSA-RXN)
   no enzyme is linked to this step in the database
2. S-adenosyl-L-methionine + precorrin-1 => S-adenosyl-L-homocysteine + precorrin-2 (EC 2.1.1.107; RXN-8675)
   no enzyme is linked to this step in the database
3. precorrin-2 + NAD+ => 2 H+ + sirohydrochlorin + NADH (EC 1.3.1.76; DIMETHUROPORDEHYDROG-RXN)
   no enzyme is linked to this step in the database
4. sirohydrochlorin + Fe2+ => 2 H+ + siroheme (EC 4.99.1.4; SIROHEME-FERROCHELAT-RXN)
   enzyme: sirohydrochlorin ferrochelatase, encoded by Zosma06g25250

Genes (1): Zosma06g25250

Identifier: PWY-5194
Pathway class: Porphyrin Compound Biosynthesis
Linked pathways: uroporphyrinogen-III -> tetrapyrrole biosynthesis I (from glutamate)
Evidence in the reference record: experimental

Summary (from the reference record of this pathway):
General background: Siroheme is an iron-containing isobacteriochlorin, a modified tetrapyrrole similar in structure to both heme and chlorophyll that was discovered in 1973 [PMID 4583265]. Siroheme is covalently coupled to an iron-sulfur cluster ([FeS]) to form an electronically integrated metallo-cofactor for delivering electrons to substrate. Siroheme biosynthesis starts by the same route as other tetrapyrroles (see tetrapyrrole biosynthesis I (from glutamate)) and branches out on the intermediate uroporphyrinogen-III. Methylation of uroporphyrinogen-III directs it toward siroheme biosynthesis (this pathway), a heme-like prosthetic group that is found in only two but indispensable plant enzymes, sulfite and nitrite reductases [PMID 9006913]. On the other side decarboxylation of uroporphyrinogen-III results in chlorophyllide a biosynthesis I (aerobic, light-dependent) [PMID 14633982] and/or heme biosynthesis II (anaerobic) [PMID 17416636]. About the pathway: For siroheme synthesis, methylation occurs at positions 2 and 7, forming dihydrosirohydrochlorin (also known as precorrin-2) [PMID 8953249] [PMID 9006913]. The enzyme that catalyzes this reaction(s), uroporphyrin III methyltransferase, requires S-adenosyl-L-methionine as a methyl donor, and has been located in the chloroplast which coincides with the localization of other tetrapyrrole biosynthetic enzymes as well as sulfite and nitrite reductase, for which siroheme constitutes a prosthetic group. For instance, through nitrate metabolism many diverse responses at the mRNA level in Arabidopsis thaliana have been demonstrated to occur that involve various enzymes of essential metabolic and signaling pathways [PMID 10948265]. In contrast to the trifunctional counterpart enzyme in bacteria the corresponding steps in plants are catalyzed by single enzymes [PMID 9006913]. The second step of the three step pathway to siroheme, the oxidation of precorrin-2 to sirohydrochlorin is catalyzed by precorrin-2 dehydrogenase, an enzyme that has not yet been characterized in plants. The final step, the chalation of ferrous iron to sirohydrochlorin forming siroheme is catalyzed by sirohydrochlorin ferrochelatase possessing an integral Fe-S center which has been discussed as indication to the close association with the metabolism of sulfur and iron [PMID 15545265].
